L-valine biosynthesis in Runella rosea

Class: Amino-acid biosynthesis. Proteins placed by automatic annotation (unreviewed entries).

Sub-pathway: L-valine from pyruvate
Step 1 of 4: acetolactate synthase (EC 2.2.1.6). Genes: ilvN (DR864_21695, A0A344TNF5), ilvB (DR864_21690, A0A344TSP5)
  2 pyruvate + H(+) = (2S)-2-acetolactate + CO2 [RHEA:25249]
Step 3 of 4: dihydroxy-acid dehydratase (EC 4.2.1.9). Genes: ilvD (DR864_21685, A0A344TNF4)
  (2R,3R)-2,3-dihydroxy-3-methylpentanoate = (S)-3-methyl-2-oxopentanoate + H2O [RHEA:27694]
  (2R)-2,3-dihydroxy-3-methylbutanoate = 3-methyl-2-oxobutanoate + H2O [RHEA:24809]
Step 4 of 4: branched-chain-amino-acid transaminase (EC 2.6.1.42). Genes: DR864_09975 (A0A344THB7)
  L-isoleucine + 2-oxoglutarate = (S)-3-methyl-2-oxopentanoate + L-glutamate [RHEA:24801]
  L-leucine + 2-oxoglutarate = 4-methyl-2-oxopentanoate + L-glutamate [RHEA:18321]
  L-valine + 2-oxoglutarate = 3-methyl-2-oxobutanoate + L-glutamate [RHEA:24813]

Not placed at a step:
Other members. Genes: ilvC (DR864_21710, A0A344TNF8)
